Organism: Manihot esculenta
Source: MapMan bin assignment (MapMan store resource 540)

Genes assigned to this bin (2):
- LOC110610864 (ubiquitin carboxyl-terminal hydrolase 14)
- manes.15g081800

MapMan bin: Protein homeostasis > ubiquitin-proteasome system > N-degron pathways > Pro/N-degron pathway > GID ubiquitination complex > deubiquitinase component (GID6/UBP14)
Identifier: 19.2.1.3.1.6
Parent bin: Protein homeostasis > ubiquitin-proteasome system > N-degron pathways > Pro/N-degron pathway > GID ubiquitination complex
